Organism: Saccharum spontaneum
Source: MapMan bin assignment (PLAZA 5.0)

Genes assigned to this bin (3):
- Sspon.07G0002330-1A
- Sspon.07G0002330-1P
- Sspon.07G0002330-2B

MapMan bin: Photosynthesis > photophosphorylation > photosystem I > PS-I complex > component PsaH
Identifier: 1.1.4.2.8
Parent bin: Photosynthesis > photophosphorylation > photosystem I > PS-I complex
